Glycolysis / Gluconeogenesis in Kamptonema sp. PCC 6506
Subsystem of Oscillatoria_sp__PCC_6506__Oscillatoria_sp__PCC_9029_net_KBase_model (jackmeersman/ComputationalBiologyResearch), a genome-scale metabolic model of Kamptonema sp. PCC 6506. It holds 21 reactions and 28 genes.
The model file names no subsystems; reactions are grouped by the subsystem or pathway that their identifiers have in BiGG, VMH, KEGG or MetaCyc, so a group may be only a fragment of its pathway.

- Oxaloacetate + ITP <-> CO2 + Phosphoenolpyruvate + IDP in the cytosol_0. ITP oxaloacetate carboxy lyase adding ITP phosphoenolpyruvate forming (EC 4.1.1.32), encoded by kb|g.595.peg.242.
- ATP + Pyruvate <-> ADP + Phosphoenolpyruvate + H+ in the cytosol_0. ATP pyruvate 2 O phosphotransferase (EC 2.7.1.40), encoded by kb|g.595.peg.719.
- 2-Phospho-D-glycerate <-> H2O + Phosphoenolpyruvate in the cytosol_0. 2 phospho D glycerate hydro lyase phosphoenolpyruvate forming (EC 4.2.1.11), encoded by ((kb|g.595.peg.599 or kb|g.595.peg.480)) or ((kb|g.595.peg.5264)).
- Oxaloacetate + GTP -> CO2 + GDP + Phosphoenolpyruvate in the cytosol_0. GTP oxaloacetate carboxy lyase adding GTPphosphoenolpyruvate forming (EC 4.1.1.32), encoded by kb|g.595.peg.242.
- 2-Phospho-D-glycerate <-> 3-Phosphoglycerate in the cytosol_0. 2-Phospho-D-glycerate 2,3-phosphomutase (EC 5.4.2.1, 5.4.2.11, 5.4.2.12), encoded by ((kb|g.595.peg.5396 or kb|g.595.peg.3253)) or ((kb|g.595.peg.3203)).
- ATP + 3-Phosphoglycerate <-> ADP + 1,3-Bisphospho-D-glycerate in the cytosol_0. ATP:3-phospho-D-glycerate 1-phosphotransferase (EC 2.7.2.3), encoded by kb|g.595.peg.983.
- NAD + Phosphate + Glyceraldehyde3-phosphate <-> NADH + H+ + 1,3-Bisphospho-D-glycerate in the cytosol_0. D-Glyceraldehyde-3-phosphate:NAD+ oxidoreductase(phosphorylating) (EC 1.2.1.12, 1.2.1.59), encoded by kb|g.595.peg.5233.
- H+ + 1,3-Bisphospho-D-glycerate <-> DPG in the cytosol_0. 3 phospho D glycerate 1 2 phosphomutase (EC 5.4.2.1, 5.4.2.4), encoded by kb|g.595.peg.6269 or kb|g.595.peg.5379.
- NADPH + H+ + 1,3-Bisphospho-D-glycerate -> NADP + Phosphate + Glyceraldehyde3-phosphate in the cytosol_0. D-Glyceraldehyde-3-phosphate:NADP+ oxidoreductase(phosphorylating) (EC 1.2.1.13, 1.2.1.59), encoded by kb|g.595.peg.5433.
- Glyceraldehyde3-phosphate <-> Glycerone-phosphate in the cytosol_0. D glyceraldehyde 3 phosphate aldose ketose isomerase (EC 5.3.1.1), encoded by kb|g.595.peg.2577.
- NAD + Ethanol <-> NADH + H+ + Acetaldehyde in the cytosol_0. Ethanol:NAD+ oxidoreductase (EC 1.1.1.1, 1.1.1.71), encoded by ((kb|g.595.peg.5205)) or ((kb|g.595.peg.5205)).
- H2O + NAD + Acetaldehyde -> NADH + Acetate + 2 H+ in the cytosol_0. Acetaldehyde:NAD+ oxidoreductase (EC 1.2.1.3, 1.2.1.5), encoded by kb|g.595.peg.5208.
- ATP + CoA + Acetate <-> PPi + AMP + Acetyl-CoA + H+ in the cytosol_0. Acetate:CoA ligase (AMP-forming) (EC 6.2.1.1), encoded by kb|g.595.peg.4492.
- Acetyl-CoA + Dihydrolipoamide <-> CoA + S-Acetyldihydrolipoamide in the cytosol_0. acetyl-CoA:enzyme N6-(dihydrolipoyl)lysine S-acetyltransferase (EC 2.3.1.12), encoded by kb|g.595.peg.4790.
- Lipoamide + 2-Hydroxyethyl-ThPP <-> TPP + S-Acetyldihydrolipoamide in the cytosol_0. 2-(alpha-Hydroxyethyl)thiamine diphosphate:lipoamide (EC 1.2.4.1), encoded by (kb|g.595.peg.3923 or kb|g.595.peg.3468) and (kb|g.595.peg.2894).
- Pyruvate + TPP + H+ -> CO2 + 2-Hydroxyethyl-ThPP in the cytosol_0. pyruvate thiamin diphosphate acetaldehydetransferase decarboxylating (EC 1.2.4.1, 2.2.1.6, 4.1.1.1), encoded by ((kb|g.595.peg.1124) and (kb|g.595.peg.6005)) or ((kb|g.595.peg.3923 or kb|g.595.peg.3468) and (kb|g.595.peg.2894)).
- Glucose-1-phosphate <-> D-glucose-6-phosphate in the cytosol_0. alpha-D-Glucose 1-phosphate 1,6-phosphomutase (EC 5.4.2.2, 5.4.2.5), encoded by ((kb|g.595.peg.4929)) or ((kb|g.595.peg.5544)).
- D-glucose-6-phosphate <-> beta-D-Glucose 6-phosphate in the cytosol_0. alpha-D-Glucose 6-phosphate ketol-isomerase (EC 5.1.3.15, 5.3.1.9), encoded by kb|g.595.peg.5698.
- beta-D-Glucose 6-phosphate <-> D-fructose-6-phosphate in the cytosol_0. beta-D-Glucose 6-phosphate ketol-isomerase (EC 5.3.1.9), encoded by kb|g.595.peg.5698.
- ATP + beta-D-Glucose <-> ADP + H+ + beta-D-Glucose 6-phosphate in the cytosol_0. ATP beta D glucose 6 phosphotransferase (EC 2.7.1.1, 2.7.1.2), encoded by kb|g.595.peg.5960.
- D-Glucose <-> beta-D-Glucose in the cytosol_0. D glucose 1 epimerase (EC 5.1.3.3), encoded by kb|g.595.peg.6159.